Organism: Maribellus comscasis. Proteins placed by automatic annotation (unreviewed entries).

Member: phenylacetate--CoA ligase (EC 6.2.1.30). Genes: GM418_28385 (A0A6I6JWA6)
  2-phenylacetate + ATP + CoA = phenylacetyl-CoA + AMP + diphosphate [RHEA:20956]

Pathway: phenylacetate degradation (aromatic compound metabolism) in Maribellus comscasis.
